Target: Tmem60
Organism: Mus musculus (translated from human by orthology)
Identifier: Q8K174
Protein name: Transmembrane protein 60

Regulation collected from pathway and interaction resources:
1. Foxp3 (Forkhead box protein P3) regulates transcription of Tmem60 [HTRIdb; PMID 20554955]